Organism: Candidatus Bipolaricaulis sibiricus, genome GCA_004102645.1 (Other_Bacteria); 10 of 18 orthologous groups of one pathway present.

- Pgi, Glucose-6-phosphate isomerase (COG0166; EC 5.3.1.9): BIP78_1524 (QAA77290.1, 342 aa)
- PfkA, 6-phosphofructokinase, ATP- or PPi-dependent (COG0205; EC 2.7.1.11;EC 2.7.1.90): BIP78_0547 (QAA76313.1, 323 aa), BIP78_0947 (QAA76713.1, 359 aa)
- RbsK, 6-phosphofructokinase, ribokinase family (COG0524; EC 2.7.1.11): BIP78_1094 (QAA76860.1, 311 aa), BIP78_1226 (QAA76992.1, 328 aa), BIP78_1497 (QAA77263.1, 326 aa)
- Fba, Fructose bisphosphate aldolase, class II (COG0191; EC 4.1.2.13): BIP78_0946 (QAA76712.1, 332 aa)
- TpiA, Triosephosphate isomerase (COG0149; EC 5.3.1.1): BIP78_1204 (QAA76970.1, 250 aa)
- GapA, Glyceraldehyde-3-phosphate dehydrogenase (COG0057; EC 1.2.1.12): BIP78_0935 (QAA76701.1, 347 aa)
- Pgk, 3-phosphoglycerate kinase (COG0126; EC 2.7.2.3): BIP78_1535 (QAA77301.1, 392 aa)
- ApgM, Phosphoglycerate mutase, BPG-independent, archaeal type (COG3635; EC 5.4.2.12): BIP78_1110 (QAA76876.1, 410 aa)
- Eno, Enolase (COG0148; EC 4.2.1.11): BIP78_0761 (QAA76527.1, 419 aa)
- PykF, Pyruvate kinase (COG0469; EC 2.7.1.40): BIP78_0079 (QAA75847.1, 468 aa)
Not found in this genome: Glk (COG0837), Hxk (COG5026), OxdD (COG2140), Pfk2 (COG4809), Fba1 (COG3588), FbaB (COG1830), GpmA (COG0588), GpmI (COG0696)

Pathway or system: Glycolysis.
